L-arginine degradation via AST pathway in Vreelandella sulfidaeris

Class: Amino-acid degradation. Proteins placed by automatic annotation (unreviewed entries).

Sub-pathway: L-glutamate and succinate from L-arginine
Step 2 of 5: N-succinylarginine dihydrolase (EC 3.5.3.23). Genes: astB (DQ400_11515, A0A365TML6)
  N(2)-succinyl-L-arginine + 2 H2O + 2 H(+) = N(2)-succinyl-L-ornithine + 2 NH4(+) + CO2 [RHEA:19533]
Step 4 of 5: succinylglutamate-semialdehyde dehydrogenase (EC 1.2.1.71). Genes: astD (DQ400_11510, A0A365TLR1)
  N-succinyl-L-glutamate 5-semialdehyde + NAD(+) + H2O = N-succinyl-L-glutamate + NADH + 2 H(+) [RHEA:10812]
Step 5 of 5: succinylglutamate desuccinylase (EC 3.5.1.96). Genes: astE (DQ400_12165, A0A365TM94)
  N-succinyl-L-glutamate + H2O = L-glutamate + succinate [RHEA:15169]
